MapMan bin: Protein homeostasis > ubiquitin-proteasome system > ubiquitin-fold protein conjugation > RBR E3 ubiquitin ligase activities > E3 ubiquitin ligase *(RBR-Helicase)
Species: Solanum tuberosum
Database: MapMan bin assignment (Mercator4 v7, UniTato)
Identifier: 19.2.2.11.3
Parent bin: Protein homeostasis > ubiquitin-proteasome system > ubiquitin-fold protein conjugation > RBR E3 ubiquitin ligase activities

Genes assigned to this bin (2):
- Soltu.DM.11G003350
- Soltu.DM.04G008520
